Pathway: Bacterial secretion system - Thermococcus camini
KEGG pathway tcq03070
Organism: Thermococcus camini (Prokaryotes > Archaea > Methanobacteriota > Thermococcus)
Genes are placed on KEGG's reference pathway by orthology. The organism may not use every step.
Class: Environmental Information Processing > Membrane transport

Genes
secD (TIRI35C_0069): Protein-export membrane protein SecD [K03072]
secF (TIRI35C_0068): Protein-export membrane protein SecF [K03074]
secY (TIRI35C_0449): Protein translocase subunit SecY [K03076]
ftsY (TIRI35C_0977): Signal recognition particle receptor FtsY [K03110]
srp (TIRI35C_0484): Signal recognition particle 54 kDa protein [K03106; EC 3.6.5.4]
